Lipid IV(A) biosynthesis in Desulfosarcina alkanivorans

Class: Glycolipid biosynthesis. Proteins placed by automatic annotation (unreviewed entries).

Sub-pathway: lipid IV(A) from (3R)-3-hydroxytetradecanoyl-[acyl-carrier-protein] and UDP-N-acetyl-alpha-D-glucosamine
Step 1 of 6: acyl-[acyl-carrier-protein]--UDP-N-acetylglucosamine O-acyltransferase (EC 2.3.1.129). Genes: lpxA-1 (DSCA_04100, A0A5K7YEP6)
  a (3R)-hydroxyacyl-[ACP] + UDP-N-acetyl-alpha-D-glucosamine = a UDP-3-O-[(3R)-3-hydroxyacyl]-N-acetyl-alpha-D-glucosamine + holo-[ACP] [RHEA:67812]
Step 2 of 6: UDP-3-O-acyl-N-acetylglucosamine deacetylase (EC 3.5.1.108). Genes: lpxC (DSCA_30690, A0A5K7YMP1)
  a UDP-3-O-[(3R)-3-hydroxyacyl]-N-acetyl-alpha-D-glucosamine + H2O = a UDP-3-O-[(3R)-3-hydroxyacyl]-alpha-D-glucosamine + acetate [RHEA:67816]
Step 6 of 6: tetraacyldisaccharide 4'-kinase (EC 2.7.1.130). Genes: lpxK (DSCA_14300, A0A5K7YHF6)
  a lipid A disaccharide + ATP = a lipid IVA + ADP + H(+) [RHEA:67840]
